A KEGG organism pathway
Organism: Corynebacterium pseudogenitalium (Prokaryotes > Bacteria > Actinomycetota > Corynebacterium)
Genes are placed on KEGG's reference pathway by orthology. The organism may not use every step.
Only part of this genome's gene assignments is listed here.

[Reaction sequence 1 (genes listed for only part of it)]
Step 1: 5-Phospho-alpha-D-ribose 1-diphosphate + L-Glutamine => 5-Phosphoribosylamine. 5-Phosphoribosylamine + Diphosphate + L-Glutamate <=> L-Glutamine + 5-Phospho-alpha-D-ribose 1-diphosphate + H2O (R01072, EC 2.4.2.14). Catalysed by amidophosphoribosyltransferase: purF (KBP54_09150).
Step 2: 5-Phosphoribosylamine => 5'-Phosphoribosylglycinamide. ATP + 5-Phosphoribosylamine + Glycine <=> ADP + Orthophosphate + 5'-Phosphoribosylglycinamide (R04144, EC 6.3.4.13). Catalysed by phosphoribosylamine---glycine ligase: purD (KBP54_09200).
Step 3: 5'-Phosphoribosylglycinamide => 5'-Phosphoribosyl-N-formylglycinamide. 10-Formyltetrahydrofolate + 5'-Phosphoribosylglycinamide <=> Tetrahydrofolate + 5'-Phosphoribosyl-N-formylglycinamide (R04325, EC 2.1.2.2). Catalysed by phosphoribosylglycinamide formyltransferase 1: purN (KBP54_03600).
Step 4: 5'-Phosphoribosyl-N-formylglycinamide => 2-(Formamido)-N1-(5'-phosphoribosyl)acetamidine. ATP + 5'-Phosphoribosyl-N-formylglycinamide + L-Glutamine + H2O <=> ADP + Orthophosphate + 2-(Formamido)-N1-(5'-phosphoribosyl)acetamidine + L-Glutamate (R04463, EC 6.3.5.3). Catalysed by phosphoribosylformylglycinamidine synthase subunit PurS: purS (KBP54_09180); phosphoribosylformylglycinamidine synthase subunit PurQ / glutaminase: purQ (KBP54_09175); phosphoribosylformylglycinamidine synthase subunit PurL: purL (KBP54_09170).
Step 5: 2-(Formamido)-N1-(5'-phosphoribosyl)acetamidine => Aminoimidazole ribotide. ATP + 2-(Formamido)-N1-(5'-phosphoribosyl)acetamidine <=> ADP + Orthophosphate + Aminoimidazole ribotide (R04208, EC 6.3.3.1). Catalysed by phosphoribosylformylglycinamidine cyclo-ligase: purM (KBP54_09145).
Step 6: Aminoimidazole ribotide => 5-Carboxyamino-1-(5-phospho-D-ribosyl)imidazole. Reaction R07404.
Step 7: 5-Carboxyamino-1-(5-phospho-D-ribosyl)imidazole <=> 1-(5-Phospho-D-ribosyl)-5-amino-4-imidazolecarboxylate (R07405, EC 5.4.99.18). Catalysed by 5-(carboxyamino)imidazole ribonucleotide mutase: purE (KBP54_02645).
Step 8: 1-(5-Phospho-D-ribosyl)-5-amino-4-imidazolecarboxylate <=> 1-(5'-Phosphoribosyl)-5-amino-4-(N-succinocarboxamide)-imidazole. Reaction R04591.
Step 9: 1-(5'-Phosphoribosyl)-5-amino-4-(N-succinocarboxamide)-imidazole <=> 1-(5'-Phosphoribosyl)-5-amino-4-imidazolecarboxamide. 1-(5'-Phosphoribosyl)-5-amino-4-(N-succinocarboxamide)-imidazole <=> Fumarate + 1-(5'-Phosphoribosyl)-5-amino-4-imidazolecarboxamide (R04559, EC 4.3.2.2). Catalysed by adenylosuccinate lyase: purB (KBP54_09195).
Step 10: 1-(5'-Phosphoribosyl)-5-amino-4-imidazolecarboxamide => 1-(5'-Phosphoribosyl)-5-formamido-4-imidazolecarboxamide. 10-Formyltetrahydrofolate + 1-(5'-Phosphoribosyl)-5-amino-4-imidazolecarboxamide <=> Tetrahydrofolate + 1-(5'-Phosphoribosyl)-5-formamido-4-imidazolecarboxamide (R04560, EC 2.1.2.3). Catalysed by phosphoribosylaminoimidazolecarboxamide formyltransferase / IMP cyclohydrolase: purH (KBP54_03605).
Step 11: 1-(5'-Phosphoribosyl)-5-formamido-4-imidazolecarboxamide <=> IMP. IMP + H2O <=> 1-(5'-Phosphoribosyl)-5-formamido-4-imidazolecarboxamide (R01127, EC 3.5.4.10). Catalysed by phosphoribosylaminoimidazolecarboxamide formyltransferase / IMP cyclohydrolase: purH.

[Reaction sequence 2]
Step 1: ADP => dADP. dADP + Thioredoxin disulfide + H2O <=> Thioredoxin + ADP (R02017, EC 1.17.4.1). Catalysed by ribonucleoside-diphosphate reductase alpha chain: nrdE (KBP54_03065), nrdE (KBP54_08875); ribonucleoside-diphosphate reductase beta chain: nrdF (KBP54_03070), nrdF (KBP54_08865).
Step 2: dADP <=> dATP. ATP + dADP <=> ADP + dATP (R01137, EC 2.7.4.6). Catalysed by nucleoside-diphosphate kinase: ndk (KBP54_08515).
Step 3: New starting compound: GDP => dGDP. dGDP + Thioredoxin disulfide + H2O <=> GDP + Thioredoxin (R02019, EC 1.17.4.1). Catalysed by ribonucleoside-diphosphate reductase alpha chain: nrdE; ribonucleoside-diphosphate reductase beta chain: nrdF.
Step 4: dGDP <=> dGTP. ATP + dGDP <=> ADP + dGTP (R01857, EC 2.7.4.6). Catalysed by nucleoside-diphosphate kinase: ndk.
Step 5: New starting compound: CDP => dCDP. dCDP + Thioredoxin disulfide + H2O <=> Thioredoxin + CDP (R02024, EC 1.17.4.1). Catalysed by ribonucleoside-diphosphate reductase alpha chain: nrdE; ribonucleoside-diphosphate reductase beta chain: nrdF.
Step 6: dCDP => dCTP. ATP + dCDP <=> ADP + dCTP (R02326, EC 2.7.4.6). Catalysed by nucleoside-diphosphate kinase: ndk.
Step 7: New starting compound: UDP => dUDP. dUDP + Thioredoxin disulfide + H2O <=> Thioredoxin + UDP (R02018, EC 1.17.4.1). Catalysed by ribonucleoside-diphosphate reductase alpha chain: nrdE; ribonucleoside-diphosphate reductase beta chain: nrdF.
Step 8: dUDP => dUTP. ATP + dUDP <=> ADP + dUTP (R02331, EC 2.7.4.6). Catalysed by nucleoside-diphosphate kinase: ndk.

[Reaction sequence 3 (genes listed for only part of it)]
Step 1: IMP => N6-(1,2-Dicarboxyethyl)-AMP. GTP + IMP + L-Aspartate <=> GDP + Orthophosphate + N6-(1,2-Dicarboxyethyl)-AMP (R01135, EC 6.3.4.4). Catalysed by adenylosuccinate synthase: KBP54_09755.
Step 2: N6-(1,2-Dicarboxyethyl)-AMP => AMP. N6-(1,2-Dicarboxyethyl)-AMP <=> Fumarate + AMP (R01083, EC 4.3.2.2). Catalysed by adenylosuccinate lyase: purB.
Step 3: AMP <=> ADP. Reaction R00127 or R00333.
Step 4: ADP <=> ATP. ATP + NDP <=> ADP + Nucleoside triphosphate (R00331, EC 2.7.4.6). Catalysed by nucleoside-diphosphate kinase: ndk.

[Reaction sequence 4 (genes listed for only part of it)]
Step 1: AMP => IMP. Reaction R00181.
Step 2: IMP => Inosine. IMP + H2O <=> Inosine + Orthophosphate (R01126, EC 3.1.3.5). Catalysed by 5'-nucleotidase: KBP54_07905.
Step 3: From the substrate of step 1: AMP => Adenosine. AMP + H2O <=> Adenosine + Orthophosphate (R00183, EC 3.1.3.5). Catalysed by 5'-nucleotidase: KBP54_07905.
Step 4: Adenosine => Inosine. Adenosine + H2O <=> Inosine + Ammonia (R01560, EC 3.5.4.4). Catalysed by purine-nucleoside/S-methyl-5'-thioadenosine phosphorylase / adenosine deaminase: pgeF (KBP54_07410).
Step 5: Inosine <=> Hypoxanthine. Inosine + Orthophosphate <=> Hypoxanthine + alpha-D-Ribose 1-phosphate (R01863, EC 2.4.2.1). Catalysed by purine-nucleoside phosphorylase: deoD (KBP54_08690); purine-nucleoside/S-methyl-5'-thioadenosine phosphorylase / adenosine deaminase: pgeF.
Step 6: Hypoxanthine => Xanthine. Reaction R01768 or R01769.
Step 7: Xanthine => Urate. Reaction R02103 or R02107.

[Reaction sequence 5 (genes listed for only part of it)]
Step 1: IMP => Xanthosine 5'-phosphate. Reaction R01130.
Step 2: Xanthosine 5'-phosphate => GMP. Reaction R01230 or R01231.
Step 3: GMP <=> GDP. ATP + GMP <=> ADP + GDP (R00332, EC 2.7.4.8). Catalysed by guanylate kinase: gmk (KBP54_06210).
Step 4: GDP <=> GTP. ATP + GDP <=> ADP + GTP (R00330, EC 2.7.4.6). Catalysed by nucleoside-diphosphate kinase: ndk.

[Reaction sequence 6 (genes listed for only part of it)]
Step 1: GMP => Guanosine. GMP + H2O <=> Guanosine + Orthophosphate (R01227, EC 3.1.3.5). Catalysed by 5'-nucleotidase: KBP54_07905.
Step 2: Guanosine <=> Guanine. Guanosine + Orthophosphate <=> Guanine + alpha-D-Ribose 1-phosphate (R02147, EC 2.4.2.1). Catalysed by purine-nucleoside phosphorylase: deoD; purine-nucleoside/S-methyl-5'-thioadenosine phosphorylase / adenosine deaminase: pgeF.
Step 3: Guanine => Xanthine. Reaction R01676.
Step 4: Xanthine => Urate. Reaction R02103 or R02107.

[Further reactions]
D-Ribose 5-phosphate => 5-Phospho-alpha-D-ribose 1-diphosphate. ATP + D-Ribose 5-phosphate <=> AMP + 5-Phospho-alpha-D-ribose 1-diphosphate (R01049, EC 2.7.6.1). Catalysed by ribose-phosphate pyrophosphokinase: KBP54_03945.
1-(5'-Phosphoribosyl)-5-amino-4-imidazolecarboxamide <=> 5-Amino-4-imidazolecarboxyamide. 1-(5'-Phosphoribosyl)-5-amino-4-imidazolecarboxamide + Diphosphate <=> 5-Amino-4-imidazolecarboxyamide + 5-Phospho-alpha-D-ribose 1-diphosphate (R04378, EC 2.4.2.7). Catalysed by adenine phosphoribosyltransferase: KBP54_06370.
Hypoxanthine => IMP. IMP + Diphosphate <=> Hypoxanthine + 5-Phospho-alpha-D-ribose 1-diphosphate (R01132, EC 2.4.2.8). Catalysed by hypoxanthine phosphoribosyltransferase: hpt (KBP54_09435).
Adenine <=> Deoxyadenosine. Deoxyadenosine + Orthophosphate <=> Adenine + 2-Deoxy-D-ribose 1-phosphate (R02557, EC 2.4.2.1). Catalysed by purine-nucleoside phosphorylase: deoD.
dAMP <=> Deoxyadenosine. dAMP + H2O <=> Deoxyadenosine + Orthophosphate (R02088, EC 3.1.3.5). Catalysed by 5'-nucleotidase: KBP54_07905.
Deoxyinosine <=> Hypoxanthine. Deoxyinosine + Orthophosphate <=> Hypoxanthine + 2-Deoxy-D-ribose 1-phosphate (R02748, EC 2.4.2.1). Catalysed by purine-nucleoside phosphorylase: deoD.
AMP <=> Adenine. AMP + Diphosphate <=> Adenine + 5-Phospho-alpha-D-ribose 1-diphosphate (R00190, EC 2.4.2.7). Catalysed by adenine phosphoribosyltransferase: KBP54_06370.
Inosine => Hypoxanthine. Inosine + H2O <=> Hypoxanthine + D-Ribose (R01770, EC 3.2.2.2). Catalysed by inosine/uridine nucleosidase: KBP54_07915.
Adenosine <=> Adenine. Adenosine + Orthophosphate <=> Adenine + alpha-D-Ribose 1-phosphate (R01561, EC 2.4.2.1). Catalysed by purine-nucleoside phosphorylase: deoD; purine-nucleoside/S-methyl-5'-thioadenosine phosphorylase / adenosine deaminase: pgeF.
Xanthine => Xanthosine 5'-phosphate. Xanthosine 5'-phosphate + Diphosphate <=> Xanthine + 5-Phospho-alpha-D-ribose 1-diphosphate (R02142, EC 2.4.2.8). Catalysed by hypoxanthine phosphoribosyltransferase: hpt.
Xanthosine 5'-phosphate => Xanthosine. Xanthosine 5'-phosphate + H2O <=> Xanthosine + Orthophosphate (R02719, EC 3.1.3.5). Catalysed by 5'-nucleotidase: KBP54_07905.
Xanthosine <=> Xanthine. Xanthosine + Orthophosphate <=> Xanthine + alpha-D-Ribose 1-phosphate (R02297, EC 2.4.2.1). Catalysed by purine-nucleoside phosphorylase: deoD.
Urea => HCO3- + Ammonia. Urea + 2 H2O <=> HCO3- + 2 Ammonia (R13420, EC 3.5.1.5). Catalysed by urease subunit alpha: ureC (KBP54_03230).
ATP => 3',5'-Cyclic AMP. ATP <=> 3',5'-Cyclic AMP + Diphosphate (R00089, EC 4.6.1.1). Catalysed by adenylate cyclase: KBP54_01000.
Guanine => GMP. GMP + Diphosphate <=> Guanine + 5-Phospho-alpha-D-ribose 1-diphosphate (R01229, EC 2.4.2.8). Catalysed by hypoxanthine phosphoribosyltransferase: hpt.
dGTP => dGMP. dGTP + H2O <=> dGMP + Diphosphate (R01855, EC 3.6.1.-). Catalysed by XTP/dITP diphosphohydrolase: rdgB (KBP54_08805).
dGMP <=> Deoxyguanosine. dGMP + H2O <=> Deoxyguanosine + Orthophosphate (R01968, EC 3.1.3.5). Catalysed by 5'-nucleotidase: KBP54_07905.
dGMP <=> dGDP. ATP + dGMP <=> ADP + dGDP (R02090, EC 2.7.4.8). Catalysed by guanylate kinase: gmk.
N6-Succino-2-amino-2'-deoxyadenylate => dZMP. N6-Succino-2-amino-2'-deoxyadenylate <=> dZMP + Fumarate (R12851, EC 4.3.2.2). Catalysed by adenylosuccinate lyase: purB.
dZMP => dZDP. dZMP + ATP <=> dZDP + ADP (R12852, EC 2.7.4.8). Catalysed by guanylate kinase: gmk.
dZDP => dZTP. dZDP + ATP <=> dZTP + ADP (R12853, EC 2.7.4.6). Catalysed by nucleoside-diphosphate kinase: ndk.
Deoxyguanosine <=> Guanine. Deoxyguanosine + Orthophosphate <=> Guanine + 2-Deoxy-D-ribose 1-phosphate (R01969, EC 2.4.2.1). Catalysed by purine-nucleoside phosphorylase: deoD.
GTP => 3',5'-Cyclic GMP. GTP <=> 3',5'-Cyclic GMP + Diphosphate (R00434, EC 4.6.1.1). Catalysed by adenylate cyclase: KBP54_01000.
IDP <=> ITP. ATP + IDP <=> ADP + ITP (R00722, EC 2.7.4.6). Catalysed by nucleoside-diphosphate kinase: ndk.
ITP => IMP. ITP + H2O <=> IMP + Diphosphate (R00720, EC 3.6.1.66). Catalysed by XTP/dITP diphosphohydrolase: rdgB.
alpha-D-Ribose 1-phosphate <=> D-Ribose 5-phosphate (R01057, EC 5.4.2.2). Catalysed by phosphoglucomutase: pgm (KBP54_08975).
XTP => Xanthosine 5'-phosphate. XTP + H2O <=> Xanthosine 5'-phosphate + Diphosphate (R02720, EC 3.6.1.66). Catalysed by XTP/dITP diphosphohydrolase: rdgB.
dIDP <=> dITP. ATP + dIDP <=> ADP + dITP (R03530, EC 2.7.4.6). Catalysed by nucleoside-diphosphate kinase: ndk.
dITP => 2'-Deoxyinosine 5'-phosphate. dITP + H2O <=> 2'-Deoxyinosine 5'-phosphate + Diphosphate (R03531, EC 3.6.1.66). Catalysed by XTP/dITP diphosphohydrolase: rdgB.

The pathway described above: Purine metabolism - Corynebacterium pseudogenitalium
KEGG pathway cpsl00230
Class: Metabolism > Nucleotide metabolism

[Modules complete in this genome]
De novo purine biosynthesis, PRPP + glutamine => IMP (M00048)
Adenine ribonucleotide biosynthesis, IMP => ADP,ATP (M00049)
Deoxyribonucleotide biosynthesis, ADP/GDP/CDP/UDP => dATP/dGTP/dCTP/dUTP (M00053)
PRPP biosynthesis, ribose-5P => PRPP (M00005)
